# Aminoacyl-tRNA biosynthesis - Plasmodium gaboni
KEGG pathway pgab00970
Organism: Plasmodium gaboni (Eukaryotes > Protists > Alveolates > Apicomplexans)
Genes are placed on KEGG's reference pathway by orthology. The organism may not use every step.
Only part of this genome's gene assignments is listed here.
Class: Genetic Information Processing > Translation

[Reactions]
L-Tyrosine => L-Tyrosyl-tRNA(Tyr). ATP + L-Tyrosine + tRNA(Tyr) <=> AMP + Diphosphate + L-Tyrosyl-tRNA(Tyr) (R02918, EC 6.1.1.1). Catalysed by tyrosyl-tRNA synthetase: PGSY75_0807900, PGSY75_1117500.
L-Alanine => L-Alanyl-tRNA. ATP + L-Alanine + tRNA(Ala) <=> AMP + Diphosphate + L-Alanyl-tRNA (R03038, EC 6.1.1.7). Catalysed by alanyl-tRNA synthetase: PGSY75_1367700.
L-Arginine => L-Arginyl-tRNA(Arg). ATP + L-Arginine + tRNA(Arg) <=> AMP + Diphosphate + L-Arginyl-tRNA(Arg) (R03646, EC 6.1.1.19). Catalysed by arginyl-tRNA synthetase: PGSY75_1218600.
L-Asparagine => L-Asparaginyl-tRNA(Asn). ATP + L-Asparagine + tRNA(Asn) <=> AMP + Diphosphate + L-Asparaginyl-tRNA(Asn) (R03648, EC 6.1.1.22). Catalysed by asparaginyl-tRNA synthetase: PGSY75_0211800, PGSY75_0509600.
L-Cysteine => L-Cysteinyl-tRNA(Cys). ATP + L-Cysteine + tRNA(Cys) <=> AMP + Diphosphate + L-Cysteinyl-tRNA(Cys) (R03650, EC 6.1.1.16). Catalysed by cysteinyl-tRNA synthetase: PGSY75_1015200.
L-Glutamine => Glutaminyl-tRNA. ATP + L-Glutamine + tRNA(Gln) <=> AMP + Diphosphate + Glutaminyl-tRNA (R03652, EC 6.1.1.18). Catalysed by glutaminyl-tRNA synthetase: PGSY75_0018800.
Glycine => Glycyl-tRNA(Gly). ATP + Glycine + tRNA(Gly) <=> AMP + Diphosphate + Glycyl-tRNA(Gly) (R03654, EC 6.1.1.14). Catalysed by glycyl-tRNA synthetase: PGSY75_1420400.
L-Histidine => L-Histidyl-tRNA(His). ATP + L-Histidine + tRNA(His) <=> AMP + Diphosphate + L-Histidyl-tRNA(His) (R03655, EC 6.1.1.21). Catalysed by histidyl-tRNA synthetase: PGSY75_0934000, PGSY75_1445100.
L-Isoleucine => L-Isoleucyl-tRNA(Ile). ATP + L-Isoleucine + tRNA(Ile) <=> AMP + Diphosphate + L-Isoleucyl-tRNA(Ile) (R03656, EC 6.1.1.5). Catalysed by isoleucyl-tRNA synthetase: PGSY75_1332900.
L-Leucine => L-Leucyl-tRNA. ATP + L-Leucine + tRNA(Leu) <=> AMP + Diphosphate + L-Leucyl-tRNA (R03657, EC 6.1.1.4). Catalysed by leucyl-tRNA synthetase: PGSY75_0622800, PGSY75_0828200.
L-Lysine => L-Lysyl-tRNA. ATP + L-Lysine + tRNA(Lys) <=> AMP + Diphosphate + L-Lysyl-tRNA (R03658, EC 6.1.1.6). Catalysed by lysyl-tRNA synthetase, class II: PGSY75_1350100, PGSY75_1416800.
L-Methionine => L-Methionyl-tRNA. ATP + L-Methionine + tRNA(Met) <=> AMP + Diphosphate + L-Methionyl-tRNA (R03659, EC 6.1.1.10). Catalysed by methionyl-tRNA synthetase: PGSY75_1005000, PGSY75_1034900.
L-Methionyl-tRNA + 10-Formyltetrahydrofolate <=> Tetrahydrofolate + N-Formylmethionyl-tRNA (R03940, EC 2.1.2.9). Catalysed by methionyl-tRNA formyltransferase: PGSY75_1313200.
L-Phenylalanine => L-Phenylalanyl-tRNA(Phe). ATP + L-Phenylalanine + tRNA(Phe) <=> AMP + Diphosphate + L-Phenylalanyl-tRNA(Phe) (R03660, EC 6.1.1.20). Catalysed by phenylalanyl-tRNA synthetase alpha chain: PGSY75_0109800, PGSY75_0603700, PGSY75_1232000; phenylalanyl-tRNA synthetase beta chain: PGSY75_1104000.
L-Proline => L-Prolyl-tRNA(Pro). ATP + L-Proline + tRNA(Pro) <=> AMP + Diphosphate + L-Prolyl-tRNA(Pro) (R03661, EC 6.1.1.15). Catalysed by prolyl-tRNA synthetase: PGSY75_0925300, PGSY75_1213800.
L-Serine => L-Seryl-tRNA(Ser). ATP + L-Serine + tRNA(Ser) <=> AMP + Diphosphate + L-Seryl-tRNA(Ser) (R03662, EC 6.1.1.11). Catalysed by seryl-tRNA synthetase: PGSY75_0717700, PGSY75_1216000.
L-Threonine => L-Threonyl-tRNA(Thr). ATP + L-Threonine + tRNA(Thr) <=> AMP + Diphosphate + L-Threonyl-tRNA(Thr) (R03663, EC 6.1.1.3). Catalysed by threonyl-tRNA synthetase: PGSY75_1126000.
L-Tryptophan => L-Tryptophanyl-tRNA(Trp). ATP + L-Tryptophan + tRNA(Trp) <=> AMP + Diphosphate + L-Tryptophanyl-tRNA(Trp) (R03664, EC 6.1.1.2). Catalysed by tryptophanyl-tRNA synthetase: PGSY75_1251700, PGSY75_1336900.
L-Valine => L-Valyl-tRNA(Val). ATP + L-Valine + tRNA(Val) <=> AMP + Diphosphate + L-Valyl-tRNA(Val) (R03665, EC 6.1.1.9). Catalysed by valyl-tRNA synthetase: PGSY75_0001900, PGSY75_1461900.
L-Aspartate => L-Aspartyl-tRNA(Asp). tRNA(Asp) + L-Aspartate + ATP <=> L-Aspartyl-tRNA(Asp) + Diphosphate + AMP (R05577, EC 6.1.1.12). Catalysed by aspartyl-tRNA synthetase: PGSY75_0514300; aspartyl-tRNA synthetase: PGSY75_0102900.
L-Glutamate => L-Glutamyl-tRNA(Glu). tRNA(Glu) + L-Glutamate + ATP <=> L-Glutamyl-tRNA(Glu) + Diphosphate + AMP (R05578, EC 6.1.1.17). Catalysed by glutamyl-tRNA synthetase: PGSY75_1349200, PGSY75_1357200.
L-Serine => L-Seryl-tRNA(Sec). ATP + L-Serine + tRNA(Sec) <=> AMP + Diphosphate + L-Seryl-tRNA(Sec) (R08218, EC 6.1.1.11). Catalysed by seryl-tRNA synthetase: PGSY75_0717700, PGSY75_1216000.
O-Phosphoseryl-tRNA(Sec) => L-Selenocysteinyl-tRNA(Sec). O-Phosphoseryl-tRNA(Sec) + Selenophosphoric acid + H2O <=> L-Selenocysteinyl-tRNA(Sec) + 2 Orthophosphate (R08224, EC 2.9.1.2). Catalysed by O-phospho-L-seryl-tRNASec:L-selenocysteinyl-tRNA synthase: PGSY75_1205100.
